MapMan bin: Solute transport > carrier-mediated transport > TOC superfamily > transport protein (NiCoT)
Species: Oryza alta
Database: MapMan bin assignment (PLAZA 5.0)
Identifier: 24.2.6.3
Parent bin: Solute transport > carrier-mediated transport > TOC superfamily

Genes assigned to this bin (4):
- GWHGAZTO000570
- GWHGAZTO022195
- GWHGAZTO036672
- GWHGAZTO085571
